Organism: Halobacillus alkaliphilus. Proteins placed by automatic annotation (unreviewed entries).

Sub-pathway: L-glutamate 5-semialdehyde from L-glutamate
Step 1 of 2: glutamate 5-kinase (EC 2.7.2.11). Genes: proB (SAMN05216353_15016, A0A1I2SK65)
  L-glutamate + ATP = L-glutamyl 5-phosphate + ADP [RHEA:14877]
Step 2 of 2: glutamate-5-semialdehyde dehydrogenase (EC 1.2.1.41). Genes: proA (SAMN05216353_15015, A0A1I2SLT7)
  L-glutamate 5-semialdehyde + phosphate + NADP(+) = L-glutamyl 5-phosphate + NADPH + H(+) [RHEA:19541]

Sub-pathway: L-glutamate 5-semialdehyde from L-ornithine
Step 1 of 1: ornithine aminotransferase (EC 2.6.1.13). Genes: rocD (SAMN05216353_11828, A0A1I2N9Y8)
  a 2-oxocarboxylate + L-ornithine = L-glutamate 5-semialdehyde + an L-alpha-amino acid [RHEA:13877]

Sub-pathway: L-proline from L-glutamate 5-semialdehyde
Step 1 of 1: pyrroline-5-carboxylate reductase (EC 1.5.1.2). Genes: proC (SAMN05216353_10189, A0A1I2JF79), proC (SAMN05216353_13147, A0A1I2QGZ3), proC (SAMN05216353_15017, A0A1I2SEQ7)
  L-proline + NADP(+) = (S)-1-pyrroline-5-carboxylate + NADPH + 2 H(+) [RHEA:14109]
  L-proline + NAD(+) = (S)-1-pyrroline-5-carboxylate + NADH + 2 H(+) [RHEA:14105]

Pathway: L-proline biosynthesis (amino-acid biosynthesis) in Halobacillus alkaliphilus.
